# Glycerolipid metabolism - Prevotella histicola
KEGG pathway phis00561
Organism: Prevotella histicola (Prokaryotes > Bacteria > Bacteroidota > Prevotella)
The steps and any description are KEGG's general ones. This genome's genes are matched to them by orthology.
Only part of this genome's gene assignments is listed here.
Class: Metabolism > Lipid metabolism

[Reactions]
1-Acyl-sn-glycerol 3-phosphate => Phosphatidate. Phosphatidate + CoA <=> 1-Acyl-sn-glycerol 3-phosphate + Acyl-CoA (R02241, EC 2.3.1.51). Catalysed by 1-acyl-sn-glycerol-3-phosphate acyltransferase: J5A62_02640.
Glycerol => sn-Glycerol 3-phosphate. ATP + Glycerol <=> ADP + sn-Glycerol 3-phosphate (R00847, EC 2.7.1.30). Catalysed by glycerol kinase: glpK (J5A62_01100).
Digalactosyl-diacylglycerol => 1,2-Diacyl-3-beta-D-galactosyl-sn-glycerol. Digalactosyl-diacylglycerol + H2O <=> 1,2-Diacyl-3-beta-D-galactosyl-sn-glycerol + D-Galactose (R04470, EC 3.2.1.22). Catalysed by alpha-galactosidase: J5A62_00630.
D-Glycerate => 2-Phospho-D-glycerate. D-Glycerate + ATP <=> 2-Phospho-D-glycerate + ADP (R08572, EC 2.7.1.165). Catalysed by glycerate 2-kinase: J5A62_03370.
